2754044.3 (emmamglass/ProbioticsAndWomensHealth): Pentose and glucuronate interconversions
Organism: Centipeda timonae
9 reactions and 11 genes.
The model file names no subsystems; reactions are grouped by the subsystem or pathway that their identifiers have in BiGG, VMH, KEGG or MetaCyc, so a group may be only a fragment of its pathway.
Identifiers like selo:AXE86_02700 are KEGG genes, often of other species, which seem to stand in for this genome's matching genes.

reaction | equation | compartment | EC | gene rule | PMID
2,3-cis-polyol(DPN) dehydrogenase (C3-5) | Xylitol + NAD <=> D-Lyxulose + NADH + H+ | cytosol | 1.1.1.9 | selo:AXE86_02700 or selo:AXE86_02705 or selo:AXE86_07080 | -
Xylulokinase | ATP + D-Lyxulose <=> ADP + H+ + D-Xylulose5-phosphate | cytosol | 2.7.1.17 | selo:AXE86_07065 | -
L-ribulose-5-phosphate 4-epimerase | L-ribulose-5-phosphate <=> D-Xylulose5-phosphate | cytosol | 5.1.3.4 | selo:AXE86_06295 | -
D-xylose:NADP+ 1-oxidoreductase | beta-D-Xylose + NADP <=> D-Xylonolactone + NADPH + H+ | cytosol | 1.1.1.179 | pkb:B4V02_20495 | -
D-Altronate Hydro-Lyase (2-Dehydro-3-Deoxy-D-Gluconate-Forming) | D-Altronate => 2-keto-3-deoxygluconate + H2O | cytosol | 4.2.1.7 | med:MELS_0554 | -
GALU | UTP + Glucose-1-phosphate <=> PPi + UDP-glucose | cytosol | 2.7.7.9 | selt:BCS37_05125 | -
D-Altronate:NAD+ 3-oxidoreductase | NAD + D-Altronate <=> D-Tagaturonate + NADH + H+ | cytosol | 1.1.1.58 | med:MELS_0553 | -
D-Xylonate hydro-lyase | D-Xylonate => H2O + 2-Dehydro-3-deoxy-D-xylonate | cytosol | 4.2.1.82 | clj:CLJU_c00610 | -
2-Dehydro-3-Deoxy-D-Pentonate Glycolaldehyde-Lyase (Pyruvate-Forming) | 2-Dehydro-3-deoxy-D-xylonate <=> Pyruvate + Glycolaldehyde | cytosol | 4.1.2.28 | selt:BCS37_10060 | -